Dimethylallyl diphosphate biosynthesis in Sulfitobacter sediminilitoris

Class: Isoprenoid biosynthesis. Proteins placed by automatic annotation (unreviewed entries).

Sub-pathway: dimethylallyl diphosphate from (2E)-4-hydroxy-3-methylbutenyl diphosphate
Step 1 of 1: 4-hydroxy-3-methylbut-2-enyl diphosphate reductase (EC 1.17.7.4). Genes: ispH (GV827_11615, A0A6P0CA04)
  isopentenyl diphosphate + 2 oxidized [2Fe-2S]-[ferredoxin] + H2O = (2E)-4-hydroxy-3-methylbut-2-enyl diphosphate + 2 reduced [2Fe-2S]-[ferredoxin] + 2 H(+) [RHEA:24488]
  dimethylallyl diphosphate + 2 oxidized [2Fe-2S]-[ferredoxin] + H2O = (2E)-4-hydroxy-3-methylbut-2-enyl diphosphate + 2 reduced [2Fe-2S]-[ferredoxin] + 2 H(+) [RHEA:24825]

Sub-pathway: dimethylallyl diphosphate from isopentenyl diphosphate
Step 1 of 1: isopentenyl-diphosphate Delta-isomerase (EC 5.3.3.2). Genes: idi (GV827_17185, A0A6P0CI38)
  isopentenyl diphosphate = dimethylallyl diphosphate [RHEA:23284]
